# Lj4g3v2916450 targets

Organism: Lotus japonicus
Source: PlantRegMap
Method: promoter scan with the factor's binding motif, no further support

Genes with the motif in their promoter (178):
Lj0g3v0003019, Lj0g3v0005469, Lj0g3v0006449, Lj0g3v0014629, Lj0g3v0020299, Lj0g3v0022659, Lj0g3v0046829, Lj0g3v0058289, Lj0g3v0058809, Lj0g3v0061009, Lj0g3v0061559, Lj0g3v0064409, Lj0g3v0070249, Lj0g3v0081219, Lj0g3v0082149, Lj0g3v0086219, Lj0g3v0091189, Lj0g3v0091199, Lj0g3v0093649, Lj0g3v0095729, Lj0g3v0100919, Lj0g3v0105459, Lj0g3v0107079, Lj0g3v0110829, Lj0g3v0112809,
Lj0g3v0134829, Lj0g3v0140029, Lj0g3v0142009, Lj0g3v0145539, Lj0g3v0160479, Lj0g3v0161849, Lj0g3v0161899, Lj0g3v0176139, Lj0g3v0176149, Lj0g3v0187249, Lj0g3v0190189, Lj0g3v0190889, Lj0g3v0193719, Lj0g3v0219449, Lj0g3v0223049, Lj0g3v0228569, Lj0g3v0238569, Lj0g3v0256649, Lj0g3v0258339, Lj0g3v0260109, Lj0g3v0261419, Lj0g3v0264459, Lj0g3v0265489, Lj0g3v0270819, Lj0g3v0271119,
Lj0g3v0278839, Lj0g3v0278849, Lj0g3v0286779, Lj0g3v0287919, Lj1g3v0250150, Lj1g3v1486310, Lj1g3v1798860, Lj1g3v2095880, Lj1g3v2372380, Lj1g3v2628760, Lj1g3v2809230, Lj1g3v2896010, Lj1g3v2941920, Lj1g3v2941930, Lj1g3v3103940, Lj1g3v3354490, Lj1g3v3580460, Lj1g3v3704680, Lj1g3v3754820, Lj1g3v3847460, Lj1g3v3891810, Lj1g3v3891830, Lj1g3v3904430, Lj1g3v4192320, Lj1g3v4446730,
Lj1g3v4446740, Lj1g3v4564760, Lj1g3v4693020, Lj1g3v4864230, Lj1g3v5036120, Lj2g3v0205760, Lj2g3v0237310, Lj2g3v0520140, Lj2g3v0621260, Lj2g3v0808890, Lj2g3v1467760, Lj2g3v1520900, Lj2g3v1670840, Lj2g3v1707580, Lj2g3v1880860, Lj2g3v1984020, Lj2g3v2099870, Lj2g3v2376960, Lj2g3v3086540, Lj2g3v3413380, Lj3g3v0116130, Lj3g3v0821450, Lj3g3v0821460, Lj3g3v1101690, Lj3g3v1130060,
Lj3g3v1146010, Lj3g3v1407310, Lj3g3v1631840, Lj3g3v1957980, Lj3g3v1983370, Lj3g3v2517840, Lj3g3v2786720, Lj3g3v2807910, Lj3g3v2807920, Lj3g3v2809850, Lj3g3v2985070, Lj3g3v3054550, Lj3g3v3246290, Lj3g3v3246300, Lj3g3v3376150, Lj3g3v3376160, Lj3g3v3639010, Lj3g3v3639020, Lj3g3v3639030, Lj3g3v3724410, Lj4g3v0333710, Lj4g3v0338470, Lj4g3v0341040, Lj4g3v0363520, Lj4g3v0586780,
Lj4g3v0620160, Lj4g3v0654840, Lj4g3v2140310, Lj4g3v2226790, Lj4g3v2603820, Lj4g3v3014200, Lj4g3v3099620, Lj5g3v0308830, Lj5g3v0310340, Lj5g3v0358780, Lj5g3v0358790, Lj5g3v0529500, Lj5g3v0539710, Lj5g3v0615690, Lj5g3v0712220, Lj5g3v0768300, Lj5g3v0921070, Lj5g3v0976210, Lj5g3v0977300, Lj5g3v1004380, Lj5g3v1015320, Lj5g3v1427690, Lj5g3v1598300, Lj5g3v1602250, Lj5g3v1602290,
Lj5g3v1602310, Lj5g3v1602320, Lj5g3v1665190, Lj5g3v2045030, Lj5g3v2045080, Lj5g3v2045090, Lj5g3v2179620, Lj5g3v2179630, Lj5g3v2180080, Lj5g3v2238690, Lj6g3v0463410, Lj6g3v0859130, Lj6g3v0884340, Lj6g3v0936930, Lj6g3v0936940, Lj6g3v1078550, Lj6g3v1371840, Lj6g3v1392560, Lj6g3v1412740, Lj6g3v1442290, Lj6g3v1513760, Lj6g3v1618390, Lj6g3v1618400, Lj6g3v2084650, Lj6g3v2145420,
Lj6g3v2204750, Lj6g3v2218500, Lj6g3v2274480
